N(7)-methylguanine-tRNA biosynthesis in Knoellia sinensis KCTC 19936

Class: tRNA modification. Proteins placed by automatic annotation (unreviewed entries).

Member: tRNA (guanine(46)-N(7))-methyltransferase (EC 2.1.1.33). Genes: trmB (N802_01450, A0A0A0JBG1)
  guanosine(46) in tRNA + S-adenosyl-L-methionine = N(7)-methylguanosine(46) in tRNA + S-adenosyl-L-homocysteine [RHEA:42708]
